Organism: Solanum lycopersicum
Source: MapMan bin assignment (MapMan store resource 539)

Subgroup 1 (9):
LOC101265832, LOC101260213, LOC101252481, Solyc11g045670, LOC101257818, LOC101249563, Solyc10g077060, LOC101261378, LOC101249627

MapMan bin: Protein modification > lipidation > Cys-linked S-acylation > group-A protein S-acyltransferase activities
Identifier: 18.3.3.1
Parent bin: Protein modification > lipidation > Cys-linked S-acylation
Child terms with annotated genes: Protein modification > lipidation > Cys-linked S-acylation > group-A protein S-acyltransferase activities > protein S-acyltransferase (PAT1-9) (9)
